CTP biosynthesis via de novo pathway in Cryobacterium tepidiphilum

Class: Pyrimidine metabolism. Proteins placed by automatic annotation (unreviewed entries).

Sub-pathway: UDP from UMP (UMPK route)
Step 1 of 1: UMP kinase (EC 2.7.4.22). Genes: pyrH (EEJ31_12000, A0A3M8L0Q3)
  UMP + ATP = UDP + ADP [RHEA:24400]

Sub-pathway: CTP from UDP
Step 2 of 2: CTP synthase (glutamine hydrolyzing) (EC 6.3.4.2). Genes: pyrG (EEJ31_03290, A0A3M8LN91)
  UTP + L-glutamine + ATP + H2O = CTP + L-glutamate + ADP + phosphate + 2 H(+) [RHEA:26426]
  L-glutamine + H2O = L-glutamate + NH4(+) [RHEA:15889]
  UTP + NH4(+) + ATP = CTP + ADP + phosphate + 2 H(+) [RHEA:16597]
